# GSMUA_Achr10G02500_001 targets (part 2 of 5)

Organism: Musa acuminata
Source: PlantRegMap
Method: promoter scan with the factor's binding motif, no further support

Genes with the motif in their promoter, continued:
GSMUA_AchrUn_randomG04590_001, GSMUA_Achr2G05820_001, GSMUA_Achr4G30350_001, GSMUA_Achr4G18570_001, GSMUA_AchrUn_randomG03790_001, GSMUA_AchrUn_randomG05410_001, GSMUA_Achr1G13490_001, GSMUA_AchrUn_randomG23180_001, GSMUA_Achr5G06120_001, GSMUA_Achr11G19700_001, GSMUA_AchrUn_randomG12350_001, GSMUA_Achr6G10220_001, GSMUA_AchrUn_randomG10060_001, GSMUA_Achr1G03210_001, GSMUA_Achr5G03660_001, GSMUA_Achr5G27790_001, GSMUA_Achr5G07760_001, GSMUA_Achr1G25520_001, GSMUA_Achr3G23240_001, GSMUA_Achr2G17300_001, GSMUA_Achr7G03780_001, GSMUA_Achr6G29340_001, GSMUA_Achr6G27000_001, GSMUA_Achr1G25630_001, GSMUA_Achr1G24120_001,
GSMUA_Achr11G11220_001, GSMUA_Achr6G32100_001, GSMUA_AchrUn_randomG02640_001, GSMUA_Achr10G21830_001, GSMUA_AchrUn_randomG10950_001, GSMUA_Achr7G01520_001, GSMUA_Achr5G28770_001, GSMUA_Achr6G13980_001, GSMUA_Achr5G01140_001, GSMUA_Achr1G14810_001, GSMUA_Achr3G28520_001, GSMUA_Achr9G21410_001, GSMUA_Achr7G06380_001, GSMUA_AchrUn_randomG03120_001, GSMUA_Achr2G14170_001, GSMUA_Achr3G13870_001, GSMUA_AchrUn_randomG24490_001, GSMUA_Achr11G16250_001, GSMUA_Achr9G27320_001, GSMUA_Achr3G21630_001, GSMUA_Achr1G25870_001, GSMUA_AchrUn_randomG06720_001, GSMUA_Achr3G19990_001, GSMUA_Achr8G06750_001, GSMUA_Achr6G18200_001,
GSMUA_AchrUn_randomG03300_001, GSMUA_Achr7G16340_001, GSMUA_Achr10G17600_001, GSMUA_Achr10G30180_001, GSMUA_Achr4G31580_001, GSMUA_Achr9G25360_001, GSMUA_Achr6G08490_001, GSMUA_Achr9G25030_001, GSMUA_Achr8G25530_001, GSMUA_Achr1G07810_001, GSMUA_Achr8G12360_001, GSMUA_Achr9G12720_001, GSMUA_Achr4G09960_001, GSMUA_Achr6G36860_001, GSMUA_Achr10G30440_001, GSMUA_AchrUn_randomG28630_001, GSMUA_Achr3G19700_001, GSMUA_Achr9G07560_001, GSMUA_Achr7G27330_001, GSMUA_Achr7G25150_001, GSMUA_Achr7G19850_001, GSMUA_Achr7G19550_001, GSMUA_Achr6G24412_001, GSMUA_Achr11G08290_001, GSMUA_Achr6G14710_001,
GSMUA_Achr2G17620_001, GSMUA_Achr10G11080_001, GSMUA_Achr7G00920_001, GSMUA_Achr7G02170_001, GSMUA_Achr8G00420_001, GSMUA_AchrUn_randomG18840_001, GSMUA_Achr11G26030_001, GSMUA_AchrUn_randomG07720_001, GSMUA_Achr6G36530_001, GSMUA_Achr8G31490_001, GSMUA_AchrUn_randomG05540_001, GSMUA_Achr1G14480_001, GSMUA_Achr10G18580_001, GSMUA_Achr4G13790_001, GSMUA_Achr8G06470_001, GSMUA_Achr3G21390_001, GSMUA_Achr2G04350_001, GSMUA_Achr11G17150_001, GSMUA_Achr11G19950_001, GSMUA_Achr8G29810_001, GSMUA_Achr4G29540_001, GSMUA_Achr9G17000_001, GSMUA_Achr7G08820_001, GSMUA_Achr3G17530_001, GSMUA_Achr8G16220_001,
GSMUA_Achr4G04030_001, GSMUA_Achr3G02640_001, GSMUA_Achr10G11700_001, GSMUA_Achr8G12940_001, GSMUA_Achr6G13080_001, GSMUA_Achr6G14670_001, GSMUA_Achr9G09830_001, GSMUA_Achr5G17130_001, GSMUA_Achr11G19320_001, GSMUA_Achr7G20570_001, GSMUA_Achr7G21950_001, GSMUA_Achr8G31180_001, GSMUA_Achr10G03680_001, GSMUA_Achr4G02540_001, GSMUA_Achr3G15540_001, GSMUA_AchrUn_randomG29200_001, GSMUA_Achr4G06120_001, GSMUA_Achr7G02350_001, GSMUA_Achr8G29840_001, GSMUA_Achr7G01530_001, GSMUA_Achr2G10940_001, GSMUA_Achr5G29130_001, GSMUA_Achr8G02940_001, GSMUA_Achr10G26590_001, GSMUA_Achr4G22590_001,
GSMUA_Achr8G32750_001, GSMUA_Achr4G01272_001, GSMUA_AchrUn_randomG18930_001, GSMUA_Achr4G12860_001, GSMUA_Achr1G11190_001, GSMUA_Achr2G03510_001, GSMUA_Achr7G27200_001, GSMUA_Achr10G29270_001, GSMUA_Achr10G15720_001, GSMUA_Achr4G25350_001, GSMUA_Achr8G34470_001, GSMUA_Achr8G25030_001, GSMUA_Achr1G23100_001, GSMUA_Achr10G00500_001, GSMUA_Achr6G29010_001, GSMUA_Achr3G09610_001, GSMUA_Achr1G16090_001, GSMUA_Achr2G10340_001, GSMUA_Achr5G10210_001, GSMUA_Achr6G05760_001, GSMUA_Achr4G01112_001, GSMUA_Achr11G26260_001, GSMUA_Achr4G24070_001, GSMUA_Achr8G17600_001, GSMUA_Achr10G01810_001,
GSMUA_Achr3G20960_001, GSMUA_Achr2G16600_001, GSMUA_Achr2G17490_001, GSMUA_Achr3G25980_001, GSMUA_Achr3G19350_001, GSMUA_Achr5G02590_001, GSMUA_Achr4G16350_001, GSMUA_Achr7G06300_001, GSMUA_Achr2G07890_001, GSMUA_Achr2G10500_001, GSMUA_Achr4G33340_001, GSMUA_Achr1G07380_001, GSMUA_Achr5G02430_001, GSMUA_Achr9G04200_001, GSMUA_Achr1G04083_001, GSMUA_Achr11G10940_001, GSMUA_Achr9G22790_001, GSMUA_Achr8G19170_001, GSMUA_AchrUn_randomG26530_001, GSMUA_Achr9G16080_001, GSMUA_Achr6G32400_001, GSMUA_Achr10G13130_001, GSMUA_Achr7G17840_001, GSMUA_Achr10G04190_001, GSMUA_AchrUn_randomG25540_001,
GSMUA_Achr8G10090_001, GSMUA_Achr2G21710_001, GSMUA_Achr6G16714_001, GSMUA_Achr11G15900_001, GSMUA_Achr9G19470_001, GSMUA_Achr9G29730_001, GSMUA_Achr10G16310_001, GSMUA_Achr5G08260_001, GSMUA_AchrUn_randomG07590_001, GSMUA_Achr8G23930_001, GSMUA_AchrUn_randomG22400_001, GSMUA_AchrUn_randomG18110_001, GSMUA_AchrUn_randomG11750_001, GSMUA_Achr9G18330_001, GSMUA_Achr2G18110_001, GSMUA_Achr11G01250_001, GSMUA_Achr6G24590_001, GSMUA_Achr1G03080_001, GSMUA_Achr7G18390_001, GSMUA_AchrUn_randomG00130_001, GSMUA_Achr8G10340_001, GSMUA_Achr8G12400_001, GSMUA_Achr9G27490_001, GSMUA_Achr4G21290_001, GSMUA_Achr7G06190_001,
GSMUA_Achr5G08070_001, GSMUA_Achr11G14970_001, GSMUA_Achr11G14260_001, GSMUA_Achr11G25910_001, GSMUA_Achr4G27660_001, GSMUA_Achr11G08630_001, GSMUA_Achr10G21690_001, GSMUA_Achr11G19330_001, GSMUA_Achr4G12910_001, GSMUA_Achr4G22730_001, GSMUA_Achr10G09140_001, GSMUA_Achr3G29990_001, GSMUA_Achr11G21530_001, GSMUA_Achr7G20400_001, GSMUA_Achr5G12740_001, GSMUA_AchrUn_randomG22440_001, GSMUA_Achr4G32590_001, GSMUA_Achr5G19170_001, GSMUA_Achr5G22700_001, GSMUA_Achr10G14810_001, GSMUA_Achr9G15960_001, GSMUA_Achr3G00530_001, GSMUA_Achr9G05200_001, GSMUA_Achr5G11890_001, GSMUA_Achr6G02160_001,
GSMUA_Achr4G31240_001, GSMUA_Achr11G14600_001, GSMUA_Achr4G01750_001, GSMUA_Achr4G27540_001, GSMUA_Achr2G13150_001, GSMUA_Achr10G07650_001, GSMUA_Achr7G26260_001, GSMUA_Achr6G00780_001, GSMUA_Achr8G32140_001, GSMUA_Achr7G14680_001, GSMUA_Achr3G10420_001, GSMUA_Achr9G14390_001, GSMUA_Achr3G16010_001, GSMUA_Achr1G19270_001, GSMUA_Achr4G04210_001, GSMUA_AchrUn_randomG01940_001, GSMUA_Achr9G07920_001, GSMUA_Achr8G17790_001, GSMUA_Achr10G31270_001, GSMUA_Achr6G14280_001, GSMUA_Achr3G31980_001, GSMUA_Achr4G06170_001, GSMUA_Achr5G01090_001, GSMUA_Achr11G06650_001, GSMUA_AchrUn_randomG10990_001,
GSMUA_Achr10G27470_001, GSMUA_AchrUn_randomG05470_001, GSMUA_AchrUn_randomG23150_001, GSMUA_Achr5G23010_001, GSMUA_Achr10G22470_001, GSMUA_Achr2G14710_001, GSMUA_Achr9G11330_001, GSMUA_Achr6G29390_001, GSMUA_Achr1G26460_001, GSMUA_AchrUn_randomG28310_001, GSMUA_Achr2G18810_001, GSMUA_Achr9G12190_001, GSMUA_Achr10G13350_001, GSMUA_Achr4G12700_001, GSMUA_Achr1G03120_001, GSMUA_Achr1G11573_001, GSMUA_Achr6G07030_001, GSMUA_Achr8G29310_001, GSMUA_Achr10G02250_001, GSMUA_Achr10G21730_001, GSMUA_Achr11G14923_001, GSMUA_Achr10G25230_001, GSMUA_Achr5G00140_001, GSMUA_Achr6G00540_001, GSMUA_Achr1G12270_001,
GSMUA_Achr9G24100_001, GSMUA_Achr1G22170_001, GSMUA_Achr7G00190_001, GSMUA_Achr4G23230_001, GSMUA_Achr11G23860_001, GSMUA_Achr7G16660_001, GSMUA_Achr7G03560_001, GSMUA_Achr7G20970_001, GSMUA_Achr10G16970_001, GSMUA_Achr7G27130_001, GSMUA_Achr2G03540_001, GSMUA_Achr2G06280_001, GSMUA_AchrUn_randomG14590_001, GSMUA_Achr4G07080_001, GSMUA_Achr6G20360_001, GSMUA_Achr9G28190_001, GSMUA_Achr5G26910_001, GSMUA_Achr1G27190_001, GSMUA_AchrUn_randomG11860_001, GSMUA_Achr11G02890_001, GSMUA_Achr4G08930_001, GSMUA_Achr8G27200_001, GSMUA_Achr6G25220_001, GSMUA_AchrUn_randomG02000_001, GSMUA_Achr5G19960_001,
GSMUA_Achr11G14250_001, GSMUA_Achr9G22920_001, GSMUA_Achr6G04490_001, GSMUA_Achr9G25820_001, GSMUA_Achr3G04810_001, GSMUA_Achr6G20120_001, GSMUA_Achr3G02290_001, GSMUA_Achr6G08010_001, GSMUA_Achr7G20910_001, GSMUA_Achr5G29010_001, GSMUA_Achr3G09410_001, GSMUA_Achr4G21370_001, GSMUA_Achr7G17060_001, GSMUA_Achr8G29160_001, GSMUA_Achr3G14880_001, GSMUA_Achr7G20300_001, GSMUA_Achr6G15080_001, GSMUA_Achr6G27900_001, GSMUA_Achr5G19980_001, GSMUA_Achr2G18240_001, GSMUA_Achr8G17810_001, GSMUA_AchrUn_randomG27730_001, GSMUA_Achr8G33200_001, GSMUA_Achr5G07850_001, GSMUA_Achr8G01330_001,
GSMUA_Achr11G06440_001, GSMUA_AchrUn_randomG27540_001, GSMUA_Achr2G21480_001, GSMUA_Achr9G07130_001, GSMUA_Achr10G26140_001, GSMUA_Achr6G12390_001, GSMUA_Achr10G10070_001, GSMUA_Achr4G14520_001, GSMUA_AchrUn_randomG19450_001, GSMUA_Achr9G04880_001, GSMUA_Achr2G17160_001, GSMUA_Achr9G02450_001, GSMUA_Achr3G14710_001, GSMUA_Achr7G11940_001, GSMUA_Achr8G31630_001, GSMUA_AchrUn_randomG27670_001, GSMUA_AchrUn_randomG28992_001, GSMUA_Achr8G26020_001, GSMUA_Achr2G07302_001, GSMUA_AchrUn_randomG07810_001, GSMUA_Achr10G15520_001, GSMUA_Achr4G18920_001, GSMUA_Achr5G25270_001, GSMUA_AchrUn_randomG14890_001, GSMUA_Achr2G00690_001,
GSMUA_Achr9G24420_001, GSMUA_Achr10G02240_001, GSMUA_Achr3G24030_001, GSMUA_Achr1G12930_001, GSMUA_Achr6G12890_001, GSMUA_Achr10G19030_001, GSMUA_Achr10G01420_001, GSMUA_AchrUn_randomG16070_001, GSMUA_Achr11G16450_001, GSMUA_Achr4G04990_001, GSMUA_Achr9G17260_001, GSMUA_Achr3G22560_001, GSMUA_Achr11G18630_001, GSMUA_Achr1G01690_001, GSMUA_Achr9G15180_001, GSMUA_Achr9G17940_001, GSMUA_Achr4G00550_001, GSMUA_Achr5G21320_001, GSMUA_Achr8G16020_001, GSMUA_Achr10G29130_001, GSMUA_AchrUn_randomG02620_001, GSMUA_Achr10G05370_001, GSMUA_Achr2G07490_001, GSMUA_Achr8G18070_001, GSMUA_Achr1G25480_001,
GSMUA_Achr4G21300_001, GSMUA_Achr8G27960_001, GSMUA_Achr5G21960_001, GSMUA_Achr2G00330_001, GSMUA_Achr4G14870_001, GSMUA_Achr11G16920_001, GSMUA_Achr10G13420_001, GSMUA_Achr6G23580_001, GSMUA_Achr4G14970_001, GSMUA_AchrUn_randomG21810_001, GSMUA_Achr8G22330_001, GSMUA_Achr9G27350_001, GSMUA_Achr4G23210_001, GSMUA_Achr6G06630_001, GSMUA_Achr6G20220_001, GSMUA_Achr8G30010_001, GSMUA_Achr9G29870_001, GSMUA_Achr9G02020_001, GSMUA_Achr8G31380_001, GSMUA_Achr8G08320_001, GSMUA_Achr1G21780_001, GSMUA_Achr3G20570_001, GSMUA_Achr8G14300_001, GSMUA_Achr3G02030_001, GSMUA_Achr3G17990_001,
GSMUA_Achr6G31690_001, GSMUA_Achr9G22520_001, GSMUA_Achr3G04510_001, GSMUA_Achr11G09300_001, GSMUA_Achr3G19730_001, GSMUA_Achr6G35560_001, GSMUA_Achr4G20314_001, GSMUA_Achr2G23120_001, GSMUA_Achr2G19120_001, GSMUA_Achr5G21230_001, GSMUA_AchrUn_randomG20920_001, GSMUA_Achr8G32000_001, GSMUA_Achr8G09960_001, GSMUA_Achr7G18160_001, GSMUA_Achr2G00640_001, GSMUA_Achr8G22520_001, GSMUA_Achr3G10640_001, GSMUA_Achr6G33620_001, GSMUA_Achr1G20550_001, GSMUA_Achr8G18950_001, GSMUA_Achr2G13940_001, GSMUA_Achr1G24360_001, GSMUA_Achr4G19620_001, GSMUA_Achr1G27340_001, GSMUA_Achr6G33840_001,
GSMUA_Achr3G17440_001, GSMUA_Achr6G28920_001, GSMUA_Achr10G08210_001, GSMUA_Achr9G01820_001, GSMUA_Achr1G17650_001, GSMUA_Achr4G31310_001, GSMUA_Achr9G11830_001, GSMUA_Achr9G20940_001, GSMUA_Achr9G01190_001, GSMUA_Achr11G06090_001, GSMUA_Achr11G08700_001, GSMUA_Achr6G28060_001, GSMUA_Achr5G03050_001, GSMUA_Achr10G19290_001, GSMUA_Achr3G05350_001, GSMUA_Achr11G14000_001, GSMUA_Achr4G12010_001, GSMUA_Achr5G21870_001, GSMUA_Achr11G04710_001, GSMUA_Achr7G18990_001, GSMUA_Achr6G36370_001, GSMUA_Achr2G12700_001, GSMUA_Achr11G12980_001, GSMUA_Achr6G07080_001, GSMUA_Achr3G18140_001,
GSMUA_Achr1G09310_001, GSMUA_AchrUn_randomG07110_001, GSMUA_Achr3G16970_001, GSMUA_Achr4G26530_001, GSMUA_Achr3G12360_001, GSMUA_Achr2G05120_001, GSMUA_Achr5G18980_001, GSMUA_Achr8G24700_001, GSMUA_Achr5G27370_001, GSMUA_Achr3G14170_001, GSMUA_Achr8G28930_001, GSMUA_Achr7G21100_001, GSMUA_Achr8G07430_001, GSMUA_Achr1G26570_001, GSMUA_Achr10G08360_001, GSMUA_Achr6G10750_001, GSMUA_Achr9G10642_001, GSMUA_AchrUn_randomG26340_001, GSMUA_Achr11G18420_001, GSMUA_Achr1G21300_001, GSMUA_Achr11G05150_001, GSMUA_Achr4G21750_001, GSMUA_Achr3G22420_001, GSMUA_Achr11G05270_001, GSMUA_Achr3G23570_001,
GSMUA_Achr11G07560_001, GSMUA_Achr8G15050_001, GSMUA_Achr6G31140_001, GSMUA_Achr7G19930_001, GSMUA_Achr5G13620_001, GSMUA_Achr8G28890_001, GSMUA_Achr2G09810_001, GSMUA_AchrUn_randomG05920_001, GSMUA_Achr9G00190_001, GSMUA_Achr4G11050_001, GSMUA_Achr5G13970_001, GSMUA_Achr3G13950_001, GSMUA_Achr11G10690_001, GSMUA_Achr11G23510_001, GSMUA_Achr11G10010_001, GSMUA_Achr3G07840_001, GSMUA_Achr7G20780_001, GSMUA_Achr2G02190_001, GSMUA_Achr3G18660_001, GSMUA_Achr4G27680_001, GSMUA_Achr6G21680_001, GSMUA_Achr3G22460_001, GSMUA_Achr10G16210_001, GSMUA_Achr4G25080_001, GSMUA_Achr5G04160_001,
GSMUA_Achr10G16350_001, GSMUA_Achr11G25090_001, GSMUA_Achr10G23820_001, GSMUA_Achr3G27880_001, GSMUA_Achr8G01900_001, GSMUA_Achr3G07890_001, GSMUA_Achr9G24070_001, GSMUA_Achr1G19890_001, GSMUA_Achr4G08412_001, GSMUA_Achr5G04350_001, GSMUA_Achr10G30240_001, GSMUA_Achr11G04530_001, GSMUA_AchrUn_randomG21290_001, GSMUA_Achr5G17850_001, GSMUA_Achr6G23040_001, GSMUA_Achr4G16170_001, GSMUA_Achr8G30280_001, GSMUA_Achr7G13200_001, GSMUA_Achr1G05360_001, GSMUA_Achr7G19130_001, GSMUA_AchrUn_randomG24520_001, GSMUA_Achr7G01970_001, GSMUA_Achr5G09300_001, GSMUA_Achr6G12160_001, GSMUA_Achr4G00210_001,
GSMUA_Achr7G19690_001, GSMUA_Achr6G19840_001, GSMUA_Achr9G05310_001, GSMUA_Achr10G11040_001, GSMUA_Achr10G06890_001, GSMUA_Achr3G24980_001, GSMUA_Achr6G15993_001, GSMUA_AchrUn_randomG06402_001, GSMUA_Achr6G12320_001, GSMUA_AchrUn_randomG01930_001, GSMUA_Achr10G07840_001, GSMUA_Achr7G08840_001, GSMUA_Achr6G20510_001, GSMUA_Achr2G20570_001, GSMUA_Achr5G03550_001, GSMUA_Achr5G19490_001, GSMUA_Achr10G30820_001, GSMUA_Achr2G03620_001, GSMUA_Achr8G10000_001, GSMUA_Achr7G14734_001, GSMUA_Achr4G24960_001, GSMUA_Achr8G25580_001, GSMUA_AchrUn_randomG21300_001, GSMUA_Achr11G06930_001, GSMUA_Achr6G33250_001,
GSMUA_Achr7G14732_001, GSMUA_Achr3G29220_001, GSMUA_Achr11G12970_001, GSMUA_Achr4G23820_001, GSMUA_Achr7G16640_001, GSMUA_Achr5G09750_001, GSMUA_Achr4G26880_001, GSMUA_Achr6G29130_001, GSMUA_Achr7G02080_001, GSMUA_Achr1G09260_001, GSMUA_Achr9G20770_001, GSMUA_AchrUn_randomG25360_001, GSMUA_Achr7G16750_001, GSMUA_Achr10G02860_001, GSMUA_Achr7G07910_001, GSMUA_Achr4G16250_001, GSMUA_Achr11G23820_001, GSMUA_Achr1G14330_001, GSMUA_Achr1G22470_001, GSMUA_Achr2G00340_001, GSMUA_Achr10G17590_001, GSMUA_Achr4G09580_001, GSMUA_Achr4G00680_001, GSMUA_Achr8G12050_001, GSMUA_Achr8G01390_001,
GSMUA_Achr7G12220_001, GSMUA_Achr2G16620_001, GSMUA_Achr5G18960_001, GSMUA_Achr10G11400_001, GSMUA_Achr3G26480_001, GSMUA_Achr7G03190_001, GSMUA_Achr7G09510_001, GSMUA_Achr4G12660_001, GSMUA_Achr3G22160_001, GSMUA_Achr8G28950_001, GSMUA_Achr2G13880_001, GSMUA_Achr6G04810_001, GSMUA_Achr5G28510_001, GSMUA_Achr11G23730_001, GSMUA_Achr3G18520_001, GSMUA_Achr11G17980_001, GSMUA_AchrUn_randomG20810_001, GSMUA_Achr2G15700_001, GSMUA_Achr10G14660_001, GSMUA_Achr9G09040_001, GSMUA_Achr8G03220_001, GSMUA_Achr6G31550_001, GSMUA_Achr8G04650_001, GSMUA_Achr2G21250_001, GSMUA_Achr6G12230_001,
GSMUA_AchrUn_randomG08250_001, GSMUA_Achr5G20660_001, GSMUA_Achr6G13790_001, GSMUA_Achr6G08840_001, GSMUA_Achr6G24940_001, GSMUA_Achr3G28830_001, GSMUA_Achr4G15230_001, GSMUA_Achr4G31090_001, GSMUA_AchrUn_randomG25690_001, GSMUA_Achr9G21030_001, GSMUA_Achr4G25710_001, GSMUA_Achr10G11690_001, GSMUA_Achr6G24950_001, GSMUA_Achr11G26510_001, GSMUA_Achr8G32810_001, GSMUA_Achr9G14140_001, GSMUA_AchrUn_randomG28240_001, GSMUA_Achr10G14670_001, GSMUA_Achr8G09150_001, GSMUA_Achr6G08090_001, GSMUA_Achr6G24760_001, GSMUA_Achr6G22770_001, GSMUA_Achr9G03130_001, GSMUA_Achr3G27470_001, GSMUA_Achr7G17720_001,
GSMUA_Achr7G07360_001, GSMUA_Achr11G14490_001, GSMUA_Achr1G13060_001, GSMUA_Achr10G16550_001, GSMUA_Achr1G02180_001, GSMUA_Achr3G11160_001, GSMUA_Achr6G22070_001, GSMUA_Achr2G00290_001, GSMUA_Achr6G11820_001, GSMUA_Achr7G14820_001, GSMUA_Achr5G16140_001, GSMUA_Achr7G15910_001, GSMUA_Achr9G15900_001, GSMUA_Achr4G17070_001, GSMUA_Achr8G14690_001, GSMUA_Achr5G12340_001, GSMUA_Achr4G21250_001, GSMUA_Achr5G01830_001, GSMUA_Achr3G14830_001, GSMUA_Achr9G21050_001, GSMUA_Achr1G14310_001, GSMUA_Achr9G09650_001, GSMUA_Achr7G18260_001, GSMUA_Achr2G12280_001, GSMUA_Achr7G09580_001,
GSMUA_Achr10G09490_001, GSMUA_Achr2G22300_001, GSMUA_Achr9G13660_001, GSMUA_Achr6G22470_001, GSMUA_AchrUn_randomG21770_001, GSMUA_Achr6G22050_001, GSMUA_Achr11G13770_001, GSMUA_Achr1G23450_001, GSMUA_Achr9G27890_001, GSMUA_Achr11G19890_001, GSMUA_Achr7G22550_001, GSMUA_Achr10G18440_001, GSMUA_Achr3G20000_001, GSMUA_Achr10G22480_001, GSMUA_Achr2G21840_001, GSMUA_Achr10G25690_001, GSMUA_AchrUn_randomG12850_001, GSMUA_Achr8G09730_001, GSMUA_Achr1G23780_001, GSMUA_AchrUn_randomG16970_001, GSMUA_Achr10G08580_001, GSMUA_Achr4G16580_001, GSMUA_Achr3G31990_001, GSMUA_Achr2G03010_001, GSMUA_Achr10G23800_001,
GSMUA_Achr9G05960_001, GSMUA_Achr9G30760_001, GSMUA_Achr11G01550_001, GSMUA_Achr1G01940_001, GSMUA_Achr10G11540_001, GSMUA_Achr3G01830_001, GSMUA_Achr3G26790_001, GSMUA_Achr1G11210_001, GSMUA_Achr1G13700_001, GSMUA_Achr9G13940_001, GSMUA_AchrUn_randomG15880_001, GSMUA_Achr4G33420_001, GSMUA_Achr4G13090_001, GSMUA_Achr6G12420_001, GSMUA_Achr8G04540_001, GSMUA_Achr7G22110_001, GSMUA_Achr5G09030_001, GSMUA_Achr3G02140_001, GSMUA_Achr6G27090_001, GSMUA_Achr9G17380_001, GSMUA_Achr9G04970_001, GSMUA_Achr8G16700_001, GSMUA_Achr2G03550_001, GSMUA_Achr8G00630_001, GSMUA_Achr6G34160_001,
GSMUA_Achr2G15130_001, GSMUA_Achr5G25230_001, GSMUA_Achr6G30820_001, GSMUA_Achr1G23270_001, GSMUA_Achr4G02480_001, GSMUA_Achr3G26990_001, GSMUA_Achr2G00930_001, GSMUA_Achr3G03880_001, GSMUA_Achr5G26040_001, GSMUA_Achr3G00940_001, GSMUA_Achr11G19080_001, GSMUA_Achr9G26880_001, GSMUA_Achr9G00320_001, GSMUA_Achr3G23120_001, GSMUA_Achr1G20640_001, GSMUA_Achr7G14260_001, GSMUA_AchrUn_randomG23380_001, GSMUA_Achr7G14490_001, GSMUA_Achr9G26390_001, GSMUA_Achr10G21490_001, GSMUA_AchrUn_randomG02340_001, GSMUA_Achr5G14810_001, GSMUA_Achr5G17650_001, GSMUA_Achr1G26050_001, GSMUA_Achr9G08830_001,
GSMUA_Achr1G11080_001, GSMUA_Achr9G03220_001, GSMUA_Achr3G30090_001, GSMUA_Achr2G11980_001, GSMUA_Achr7G21810_001, GSMUA_Achr10G25810_001, GSMUA_Achr3G16500_001, GSMUA_Achr11G16190_001, GSMUA_Achr5G22790_001, GSMUA_Achr11G15260_001, GSMUA_Achr5G13650_001, GSMUA_Achr5G05360_001, GSMUA_Achr8G27460_001, GSMUA_Achr4G16420_001, GSMUA_Achr8G16170_001, GSMUA_Achr10G29890_001, GSMUA_Achr9G29320_001, GSMUA_Achr1G01880_001, GSMUA_Achr10G03480_001, GSMUA_Achr4G22370_001, GSMUA_Achr4G13050_001, GSMUA_Achr4G18940_001, GSMUA_Achr8G05510_001, GSMUA_Achr3G05330_001, GSMUA_Achr4G24180_001,
GSMUA_Achr4G19960_001, GSMUA_Achr5G02270_001, GSMUA_Achr5G18710_001, GSMUA_Achr11G06750_001, GSMUA_Achr10G24490_001, GSMUA_Achr1G24520_001, GSMUA_AchrUn_randomG19100_001, GSMUA_Achr1G05420_001, GSMUA_Achr2G09920_001, GSMUA_Achr8G11360_001, GSMUA_Achr10G21970_001, GSMUA_Achr5G08540_001, GSMUA_Achr11G02870_001, GSMUA_Achr11G17420_001, GSMUA_Achr3G20510_001, GSMUA_Achr4G13930_001, GSMUA_Achr3G01510_001, GSMUA_Achr8G17190_001, GSMUA_Achr6G21820_001, GSMUA_Achr7G21740_001, GSMUA_Achr10G00380_001, GSMUA_Achr1G25110_001, GSMUA_Achr8G05300_001, GSMUA_Achr2G17780_001, GSMUA_Achr8G00320_001,
GSMUA_Achr10G26480_001, GSMUA_Achr11G12270_001, GSMUA_Achr7G05812_001, GSMUA_Achr4G10240_001, GSMUA_Achr10G06680_001, GSMUA_Achr11G19290_001, GSMUA_AchrUn_randomG06740_001, GSMUA_AchrUn_randomG05500_001, GSMUA_Achr10G06230_001, GSMUA_Achr6G33560_001, GSMUA_Achr9G13500_001, GSMUA_Achr11G23130_001, GSMUA_Achr11G02300_001, GSMUA_Achr9G01890_001, GSMUA_Achr10G21720_001, GSMUA_Achr5G13600_001, GSMUA_Achr8G34070_001, GSMUA_Achr7G03110_001, GSMUA_Achr4G32500_001, GSMUA_Achr11G09240_001, GSMUA_Achr6G06180_001, GSMUA_Achr5G04200_001, GSMUA_Achr8G18550_001, GSMUA_Achr8G30350_001, GSMUA_Achr11G23360_001,
GSMUA_Achr7G25320_001, GSMUA_Achr3G19970_001, GSMUA_Achr2G03180_001, GSMUA_Achr7G21880_001, GSMUA_Achr1G10130_001, GSMUA_Achr5G02280_001, GSMUA_Achr11G02660_001, GSMUA_Achr3G31250_001, GSMUA_Achr7G13460_001, GSMUA_Achr3G17200_001, GSMUA_Achr8G16540_001, GSMUA_AchrUn_randomG10390_001, GSMUA_Achr4G05270_001, GSMUA_Achr5G02820_001, GSMUA_Achr7G16890_001, GSMUA_Achr7G08110_001, GSMUA_Achr3G02910_001, GSMUA_Achr9G16010_001, GSMUA_Achr6G27180_001, GSMUA_Achr8G00800_001, GSMUA_Achr6G21490_001, GSMUA_Achr4G00570_001, GSMUA_AchrUn_randomG11740_001, GSMUA_Achr2G22160_001, GSMUA_Achr4G22580_001,
GSMUA_Achr8G20160_001, GSMUA_Achr1G13820_001, GSMUA_Achr8G22680_001, GSMUA_Achr11G13430_001, GSMUA_AchrUn_randomG19852_001, GSMUA_Achr9G25380_001, GSMUA_Achr2G17900_001, GSMUA_Achr2G11700_001, GSMUA_Achr5G13280_001, GSMUA_Achr8G26630_001, GSMUA_Achr9G05910_001, GSMUA_AchrUn_randomG02390_001, GSMUA_Achr2G18310_001, GSMUA_Achr10G31340_001, GSMUA_AchrUn_randomG09030_001, GSMUA_Achr10G27740_001, GSMUA_Achr8G32350_001, GSMUA_Achr7G12190_001, GSMUA_Achr9G19210_001, GSMUA_AchrUn_randomG13500_001, GSMUA_Achr5G14880_001, GSMUA_Achr2G06700_001, GSMUA_AchrUn_randomG19550_001, GSMUA_Achr2G22390_001, GSMUA_Achr5G08160_001,
GSMUA_Achr8G05140_001, GSMUA_Achr8G22060_001, GSMUA_Achr1G19650_001, GSMUA_Achr8G05000_001, GSMUA_Achr9G16560_001, GSMUA_Achr6G06590_001, GSMUA_Achr6G31150_001, GSMUA_Achr11G14630_001, GSMUA_Achr7G05260_001, GSMUA_Achr7G25960_001, GSMUA_Achr6G20970_001, GSMUA_Achr6G15520_001, GSMUA_Achr5G17720_001, GSMUA_Achr10G02760_001, GSMUA_Achr9G30310_001, GSMUA_AchrUn_randomG16160_001, GSMUA_Achr9G04070_001, GSMUA_Achr1G09730_001, GSMUA_Achr8G07760_001, GSMUA_Achr8G10510_001, GSMUA_Achr9G14320_001, GSMUA_Achr9G15590_001, GSMUA_Achr8G14840_001, GSMUA_Achr7G12180_001, GSMUA_Achr11G21460_001,
GSMUA_Achr10G22080_001, GSMUA_Achr1G24292_001, GSMUA_Achr2G19860_001, GSMUA_Achr5G03870_001, GSMUA_Achr2G22760_001, GSMUA_Achr4G21600_001, GSMUA_Achr1G06000_001, GSMUA_Achr4G31150_001, GSMUA_Achr5G11170_001, GSMUA_Achr3G10510_001, GSMUA_Achr1G13360_001, GSMUA_Achr3G12280_001, GSMUA_Achr3G08160_001, GSMUA_Achr3G01350_001, GSMUA_Achr9G15240_001, GSMUA_Achr4G23620_001, GSMUA_Achr8G17220_001, GSMUA_Achr9G20750_001, GSMUA_Achr9G21810_001, GSMUA_Achr6G09680_001, GSMUA_Achr4G04670_001, GSMUA_Achr10G06340_001, GSMUA_Achr4G09950_001, GSMUA_Achr3G23970_001, GSMUA_Achr6G23670_001,
GSMUA_Achr1G19260_001, GSMUA_Achr6G26990_001, GSMUA_Achr4G19910_001, GSMUA_Achr3G11170_001, GSMUA_Achr2G20990_001, GSMUA_AchrUn_randomG12720_001, GSMUA_Achr11G24570_001, GSMUA_Achr10G11580_001, GSMUA_Achr4G26950_001, GSMUA_Achr1G27390_001, GSMUA_Achr9G03630_001, GSMUA_Achr5G16220_001, GSMUA_Achr9G07030_001, GSMUA_Achr6G16660_001, GSMUA_Achr4G06340_001, GSMUA_Achr9G03150_001, GSMUA_Achr10G23720_001, GSMUA_Achr4G17760_001, GSMUA_Achr6G07280_001, GSMUA_Achr6G23700_001, GSMUA_Achr8G34080_001, GSMUA_AchrUn_randomG21400_001, GSMUA_AchrUn_randomG25240_001, GSMUA_Achr1G17820_001, GSMUA_Achr3G01410_001,
GSMUA_Achr2G07630_001, GSMUA_Achr5G03830_001, GSMUA_Achr1G01540_001, GSMUA_Achr8G07080_001, GSMUA_Achr9G22330_001, GSMUA_Achr10G04060_001, GSMUA_Achr5G29440_001, GSMUA_Achr11G21990_001, GSMUA_Achr11G23370_001, GSMUA_Achr7G25650_001, GSMUA_Achr2G22450_001, GSMUA_Achr11G15720_001, GSMUA_Achr7G02100_001, GSMUA_Achr5G13220_001, GSMUA_Achr11G11850_001, GSMUA_Achr9G06720_001, GSMUA_Achr5G06370_001, GSMUA_Achr8G03120_001, GSMUA_Achr5G25882_001, GSMUA_Achr1G05900_001, GSMUA_Achr1G00070_001, GSMUA_Achr8G29590_001, GSMUA_Achr11G19220_001, GSMUA_Achr4G30270_001, GSMUA_Achr5G00730_001,
GSMUA_Achr3G20440_001, GSMUA_Achr8G30940_001, GSMUA_Achr1G23460_001, GSMUA_Achr2G17610_001, GSMUA_Achr4G01560_001, GSMUA_Achr8G02150_001, GSMUA_Achr6G08420_001, GSMUA_Achr6G08570_001, GSMUA_Achr3G17570_001, GSMUA_Achr11G26520_001, GSMUA_Achr2G00740_001, GSMUA_Achr2G07180_001, GSMUA_Achr9G03250_001, GSMUA_Achr8G33250_001, GSMUA_Achr3G29670_001, GSMUA_Achr7G16220_001, GSMUA_Achr9G16280_001, GSMUA_Achr4G21380_001, GSMUA_Achr4G18090_001, GSMUA_Achr8G18490_001, GSMUA_Achr3G04690_001, GSMUA_Achr1G09810_001, GSMUA_Achr5G18580_001, GSMUA_Achr1G25350_001, GSMUA_Achr11G16000_001,
GSMUA_AchrUn_randomG26470_001, GSMUA_Achr10G01790_001, GSMUA_Achr9G28103_001, GSMUA_Achr5G02022_001, GSMUA_Achr4G05390_001, GSMUA_Achr3G03340_001, GSMUA_Achr8G30650_001, GSMUA_Achr8G03710_001, GSMUA_Achr7G20650_001, GSMUA_Achr4G15612_001, GSMUA_Achr1G17430_001, GSMUA_Achr8G09760_001, GSMUA_Achr2G01440_001, GSMUA_Achr9G16510_001, GSMUA_Achr6G22090_001, GSMUA_Achr2G04760_001, GSMUA_Achr5G22910_001, GSMUA_Achr2G16590_001, GSMUA_Achr2G06930_001, GSMUA_AchrUn_randomG19750_001, GSMUA_Achr11G11080_001, GSMUA_Achr6G26410_001, GSMUA_Achr4G01570_001, GSMUA_Achr6G23010_001, GSMUA_Achr9G24080_001,
GSMUA_Achr3G06260_001, GSMUA_Achr6G36300_001, GSMUA_Achr8G17200_001, GSMUA_Achr10G10162_001, GSMUA_Achr6G00680_001, GSMUA_Achr9G24150_001, GSMUA_Achr4G00350_001, GSMUA_Achr1G04630_001, GSMUA_Achr2G20070_001, GSMUA_Achr1G15400_001, GSMUA_Achr9G08760_001, GSMUA_AchrUn_randomG17110_001, GSMUA_Achr3G23510_001, GSMUA_Achr7G12570_001, GSMUA_Achr3G01000_001, GSMUA_Achr6G11720_001, GSMUA_Achr2G04740_001, GSMUA_Achr9G04650_001, GSMUA_Achr3G22970_001, GSMUA_Achr4G19120_001, GSMUA_Achr4G20430_001, GSMUA_Achr8G00530_001, GSMUA_Achr6G26420_001, GSMUA_Achr5G26880_001, GSMUA_Achr3G22620_001,
GSMUA_Achr4G12500_001, GSMUA_Achr5G18140_001, GSMUA_Achr4G22290_001, GSMUA_Achr4G02222_001, GSMUA_AchrUn_randomG05150_001, GSMUA_Achr9G02440_001, GSMUA_Achr5G16020_001, GSMUA_Achr11G06780_001, GSMUA_Achr6G23680_001, GSMUA_Achr5G15080_001, GSMUA_Achr8G33870_001, GSMUA_Achr2G06240_001, GSMUA_Achr6G11510_001, GSMUA_Achr10G27230_001, GSMUA_Achr1G10710_001, GSMUA_Achr1G12920_001, GSMUA_Achr9G06650_001, GSMUA_Achr7G09590_001, GSMUA_Achr9G07510_001, GSMUA_Achr5G26030_001, GSMUA_Achr8G24740_001, GSMUA_Achr9G02735_001, GSMUA_Achr5G05610_001, GSMUA_Achr2G04470_001, GSMUA_Achr10G05660_001,
GSMUA_Achr5G08790_001, GSMUA_Achr4G17090_001, GSMUA_Achr3G18150_001, GSMUA_Achr7G12480_001, GSMUA_Achr2G17480_001, GSMUA_Achr11G25640_001, GSMUA_AchrUn_randomG15990_001, GSMUA_Achr7G17070_001, GSMUA_Achr9G25220_001, GSMUA_Achr10G10480_001, GSMUA_Achr3G21550_001, GSMUA_Achr2G20750_001, GSMUA_Achr10G05170_001, GSMUA_Achr5G14252_001, GSMUA_Achr6G09570_001, GSMUA_Achr1G00970_001, GSMUA_Achr8G04940_001, GSMUA_Achr4G24900_001, GSMUA_AchrUn_randomG24930_001, GSMUA_AchrUn_randomG14563_001, GSMUA_Achr4G10220_001, GSMUA_Achr3G30340_001, GSMUA_AchrUn_randomG08000_001, GSMUA_Achr10G23840_001, GSMUA_Achr9G05830_001,
GSMUA_Achr8G33700_001, GSMUA_Achr7G06080_001, GSMUA_Achr8G16300_001, GSMUA_Achr9G19820_001, GSMUA_Achr11G01790_001, GSMUA_Achr1G00190_001, GSMUA_Achr8G27080_001, GSMUA_Achr7G24330_001, GSMUA_Achr9G30680_001, GSMUA_Achr2G13810_001, GSMUA_Achr9G29650_001, GSMUA_Achr5G03560_001, GSMUA_Achr11G09960_001, GSMUA_Achr4G02630_001, GSMUA_Achr10G21530_001, GSMUA_Achr3G05290_001, GSMUA_Achr7G07110_001, GSMUA_Achr3G18680_001, GSMUA_Achr1G18780_001, GSMUA_Achr7G25860_001, GSMUA_Achr6G11370_001, GSMUA_Achr8G10480_001, GSMUA_Achr11G07360_001, GSMUA_Achr8G13050_001, GSMUA_Achr5G20310_001,
GSMUA_Achr11G19460_001, GSMUA_Achr6G00640_001, GSMUA_Achr4G27490_001, GSMUA_Achr10G14290_001, GSMUA_Achr7G10110_001, GSMUA_Achr4G20700_001, GSMUA_Achr7G02260_001, GSMUA_Achr3G13600_001, GSMUA_Achr11G14730_001, GSMUA_Achr7G00990_001, GSMUA_Achr5G23160_001, GSMUA_Achr6G02090_001, GSMUA_AchrUn_randomG15830_001, GSMUA_Achr11G10330_001, GSMUA_AchrUn_randomG10772_001, GSMUA_Achr6G05330_001, GSMUA_Achr2G07560_001, GSMUA_Achr7G06910_001, GSMUA_Achr7G23080_001, GSMUA_Achr11G23650_001, GSMUA_Achr6G25560_001, GSMUA_Achr8G01700_001, GSMUA_Achr3G27090_001, GSMUA_Achr3G14970_001, GSMUA_Achr8G32170_001,
GSMUA_Achr7G01680_001, GSMUA_Achr1G25700_001, GSMUA_Achr1G06640_001, GSMUA_Achr10G26420_001, GSMUA_Achr1G00780_001, GSMUA_Achr6G23170_001, GSMUA_Achr9G18800_001, GSMUA_Achr4G08750_001, GSMUA_Achr11G09990_001, GSMUA_Achr10G08090_001, GSMUA_Achr8G24042_001, GSMUA_Achr6G34082_001, GSMUA_Achr1G08290_001, GSMUA_Achr8G18050_001, GSMUA_Achr4G16160_001, GSMUA_Achr3G29510_001, GSMUA_Achr2G16690_001, GSMUA_Achr6G27980_001, GSMUA_Achr7G13740_001, GSMUA_Achr8G32950_001, GSMUA_Achr10G11870_001, GSMUA_Achr9G29830_001, GSMUA_Achr5G22360_001, GSMUA_Achr10G03720_001, GSMUA_AchrUn_randomG14130_001,
GSMUA_Achr10G00730_001, GSMUA_Achr5G11770_001, GSMUA_Achr3G20490_001, GSMUA_Achr3G23820_001, GSMUA_Achr11G00180_001, GSMUA_Achr6G21390_001, GSMUA_Achr4G20410_001, GSMUA_Achr1G07320_001, GSMUA_Achr1G03560_001, GSMUA_Achr5G24120_001, GSMUA_Achr3G13750_001, GSMUA_Achr7G13040_001, GSMUA_Achr7G01070_001, GSMUA_Achr3G08220_001, GSMUA_Achr10G22930_001, GSMUA_Achr6G08180_001, GSMUA_Achr2G10250_001, GSMUA_Achr6G28580_001, GSMUA_Achr6G16180_001, GSMUA_Achr1G16890_001, GSMUA_AchrUn_randomG25250_001, GSMUA_Achr4G05100_001, GSMUA_Achr8G29000_001, GSMUA_Achr4G28290_001, GSMUA_Achr4G29990_001,
GSMUA_Achr7G19650_001, GSMUA_Achr4G13810_001, GSMUA_Achr6G22390_001, GSMUA_Achr9G19690_001, GSMUA_Achr5G16200_001, GSMUA_Achr6G11380_001, GSMUA_Achr1G24790_001, GSMUA_Achr9G22910_001, GSMUA_Achr6G08200_001, GSMUA_Achr9G21670_001, GSMUA_Achr6G16470_001, GSMUA_Achr8G25610_001, GSMUA_Achr6G08410_001, GSMUA_Achr10G12010_001, GSMUA_Achr2G07960_001, GSMUA_Achr9G23030_001, GSMUA_Achr3G03230_001, GSMUA_Achr4G02760_001, GSMUA_AchrUn_randomG08550_001, GSMUA_Achr1G13400_001, GSMUA_Achr4G03870_001, GSMUA_Achr6G26220_001, GSMUA_Achr3G26280_001, GSMUA_Achr4G31910_001, GSMUA_Achr4G30100_001,
GSMUA_Achr7G25282_001, GSMUA_Achr3G20730_001, GSMUA_AchrUn_randomG05240_001, GSMUA_Achr7G05223_001, GSMUA_Achr7G21150_001, GSMUA_AchrUn_randomG13660_001, GSMUA_Achr8G20170_001, GSMUA_Achr2G01690_001, GSMUA_Achr11G10620_001, GSMUA_Achr3G00130_001, GSMUA_Achr8G13870_001, GSMUA_AchrUn_randomG11520_001, GSMUA_Achr4G05580_001, GSMUA_AchrUn_randomG14270_001, GSMUA_Achr9G12990_001, GSMUA_AchrUn_randomG00730_001, GSMUA_Achr7G17630_001, GSMUA_Achr5G29000_001, GSMUA_Achr11G16630_001, GSMUA_Achr3G06290_001, GSMUA_Achr3G23000_001, GSMUA_Achr2G23060_001, GSMUA_Achr7G12580_001, GSMUA_Achr6G13950_001, GSMUA_Achr6G31060_001,
GSMUA_Achr5G20700_001, GSMUA_Achr7G19070_001, GSMUA_Achr6G36590_001, GSMUA_Achr6G36140_001, GSMUA_Achr6G28450_001, GSMUA_Achr10G21580_001, GSMUA_Achr9G10610_001, GSMUA_Achr9G06620_001, GSMUA_Achr3G11860_001, GSMUA_Achr10G00140_001, GSMUA_Achr4G07540_001, GSMUA_Achr7G08680_001, GSMUA_Achr3G30730_001, GSMUA_Achr6G09590_001, GSMUA_Achr3G15830_001, GSMUA_Achr3G20470_001, GSMUA_AchrUn_randomG17040_001, GSMUA_Achr2G05520_001, GSMUA_Achr11G08620_001, GSMUA_Achr10G07440_001, GSMUA_Achr8G24460_001, GSMUA_Achr1G25660_001, GSMUA_Achr3G24420_001, GSMUA_Achr2G20390_001, GSMUA_Achr9G01770_001
